Organism: Populus trichocarpa

Inferred computationally, by protein orthology, from the curated rice pathway; names of forms and residue numbers follow that pathway's proteins.

Steps (the source gives no order):

Step 1. 4,8,13-trimethylhexadeca-heptaenedial biosynthesis from lycopene
Inputs: trans-lycopene + O2
Outputs: pseudoionone + 4,8,13-trimethylhexadeca-heptaenedial
Takes place in: plastid stroma
Where:
  trans-lycopene = lycopene

Step 2. 4,9,13-trimethyltetradeca-2,4,6,8,10,12-hexaene-1,14-dial biosynthesis from lycopene
Inputs: trans-lycopene + O2
Outputs: pseudoionone + 4,9,13-trimethyltetradeca-2,4,6,8,10,12-hexaene-1,14-dial
Takes place in: plastid stroma

Step 3. 4,9-dimethyldodeca-2,4,6,8,10-pentaene-1,12-dial biosynthesis from lycopene
Inputs: trans-lycopene + O2
Outputs: pseudoionone + 4,9-dimethyldodeca-2,4,6,8,10-pentaene-1,12-dial
Takes place in: plastid stroma
Catalyst: Homologues of CCD1 [cytosol], carotenoid dioxygenase activity
Where:
  4,9-dimethyldodeca-2,4,6,8,10-pentaene-1,12-dial = 4,9-dimethyldodeca-2,4,6,8,10-pentaenedial
  Homologues of CCD1 = any of LOC7465013, LOC7463846, LOC7480077, LOC18102041

Members (4): LOC18102041, LOC7463846, LOC7465013, LOC7480077

Pathway: Lycopene catabolism
Plant Reactome R-PTI-9609352; GO: lycopene catabolic process (GO:1901176)

Parent pathway: Secondary metabolism